PHAs Metabolism in Granulosicoccus antarcticus IMCC3135
Subsystem of EMBL GEMs Granulosicoccus antarcticus IMCC3135, a genome-scale metabolic model of Granulosicoccus antarcticus IMCC3135. It holds 24 reactions and 2 genes.
The model file names no subsystems; reactions are grouped by the subsystem or pathway that their identifiers have in BiGG, VMH, KEGG or MetaCyc, so a group may be only a fragment of its pathway.

1. 3 Hydroxyacyl ACPCoA Transacylase
   (R)-3-Hydroxydecanoyl-[acyl-carrier protein] + CoA ⇌ Acyl carrier protein + (R)-Hydroxydecanoyl-CoA  (cytosol)

2. 3 Hydroxyacyl ACPCoA Transacylase
   (R)-3-Hydroxydodecanoyl-[acyl-carrier protein] + CoA ⇌ Acyl carrier protein + (R)-3-Hydroxydodecanoyl-CoA  (cytosol)

3. 3 Hydroxyacyl ACPCoA Transacylase
   (R)-3-Hydroxytetradecanoyl-[acyl-carrier protein] + CoA ⇌ Acyl carrier protein + (R)-3-hydroxytetradecanoyl-coa  (cytosol)

4. 3 Hydroxyacyl ACPCoA Transacylase
   (R)-3-Hydroxyhexanoyl-[acyl-carrier protein] + CoA ⇌ Acyl carrier protein + (R)-Hydroxyhexanoyl-CoA  (cytosol)

5. 3 Hydroxyacyl ACPCoA Transacylase
   (R)-3-Hydroxyoctanoyl-[acyl-carrier protein] + CoA ⇌ Acyl carrier protein + (R)-Hydroxyoctanoyl-CoA  (cytosol)

6. PHAPC80
   (R)-Hydroxyoctanoyl-CoA + Medium-chain length Polyhydroxyalkanoate growing. → CoA + C8:0-Medium-chain length Polyhydroxyalkanoate.  (cytosol)
   Genes: WP_088922221.1

7. DPHAPC80
   CoA + C8:0-Medium-chain length Polyhydroxyalkanoate. → (R)-Hydroxyoctanoyl-CoA + Medium-chain length Polyhydroxyalkanoate growing.  (cytosol)

8. 3R  3 Hydroxyacyl CoANADP oxidoreductase, EC 1.1.1.36
   3-Oxooctanoyl-CoA + H+ + NADPH ⇌ NADP+ + (R)-Hydroxyoctanoyl-CoA  (cytosol)
   Genes: WP_088919845.1

9. PHAPC100
   (R)-Hydroxydecanoyl-CoA + Medium-chain length Polyhydroxyalkanoate growing. → CoA + C10:0-Medium-chain length Polyhydroxyalkanoate.  (cytosol)
   Genes: WP_088922221.1

10. DPHAPC100
   CoA + C10:0-Medium-chain length Polyhydroxyalkanoate. → (R)-Hydroxydecanoyl-CoA + Medium-chain length Polyhydroxyalkanoate growing.  (cytosol)

11. 3R  3 Hydroxyacyl CoANADP oxidoreductase, EC 1.1.1.36
   3-Oxodecanoyl-CoA + H+ + NADPH ⇌ NADP+ + (R)-Hydroxydecanoyl-CoA  (cytosol)
   Genes: WP_088919845.1

12. PHAPC120
   (R)-3-Hydroxydodecanoyl-CoA + Medium-chain length Polyhydroxyalkanoate growing. → CoA + C12:0-Medium-chain length Polyhydroxyalkanoate.  (cytosol)
   Genes: WP_088922221.1

13. DPHAPC120
   CoA + C12:0-Medium-chain length Polyhydroxyalkanoate. → (R)-3-Hydroxydodecanoyl-CoA + Medium-chain length Polyhydroxyalkanoate growing.  (cytosol)

14. R  Hydroxyacyl CoANADP oxidoreductase
   3-Oxododecanoyl-CoA + H+ + NADPH ⇌ NADP+ + (R)-3-Hydroxydodecanoyl-CoA  (cytosol)
   Genes: WP_088919845.1

15. PHAPC121
   (R)-Hydroxydodecanoyl-5-en-CoA + Medium-chain length Polyhydroxyalkanoate growing. → CoA + C12:1-Medium-chain length Polyhydroxyalkanoate.  (cytosol)
   Genes: WP_088922221.1

16. DPHAPC121
   CoA + C12:1-Medium-chain length Polyhydroxyalkanoate. → (R)-Hydroxydodecanoyl-5-en-CoA + Medium-chain length Polyhydroxyalkanoate growing.  (cytosol)

17. PHAPC140
   (R)-3-hydroxytetradecanoyl-coa + Medium-chain length Polyhydroxyalkanoate growing. → CoA + C14:0-Medium-chain length Polyhydroxyalkanoate.  (cytosol)
   Genes: WP_088922221.1

18. DPHAPC140
   CoA + C14:0-Medium-chain length Polyhydroxyalkanoate. → (R)-3-hydroxytetradecanoyl-coa + Medium-chain length Polyhydroxyalkanoate growing.  (cytosol)

19. 3R  3 Hydroxyacyl CoANADP oxidoreductase, EC 1.1.1.36
   3-Oxotetradecanoyl-CoA + H+ + NADPH ⇌ NADP+ + (R)-3-hydroxytetradecanoyl-coa  (cytosol)
   Genes: WP_088919845.1

20. PHAPC141
   (R)-3-hydroxy-cis-myristol-7-eoyl-CoA + Medium-chain length Polyhydroxyalkanoate growing. → CoA + C14:1-Medium-chain length Polyhydroxyalkanoate.  (cytosol)
   Genes: WP_088922221.1

21. DPHAPC141
   CoA + C14:1-Medium-chain length Polyhydroxyalkanoate. → (R)-3-hydroxy-cis-myristol-7-eoyl-CoA + Medium-chain length Polyhydroxyalkanoate growing.  (cytosol)

22. PHAPC60
   (R)-Hydroxyhexanoyl-CoA + Medium-chain length Polyhydroxyalkanoate growing. → CoA + C6:0-Medium-chain length Polyhydroxyalkanoate  (cytosol)
   Genes: WP_088922221.1

23. DPHAPC60
   CoA + C6:0-Medium-chain length Polyhydroxyalkanoate → (R)-Hydroxyhexanoyl-CoA + Medium-chain length Polyhydroxyalkanoate growing.  (cytosol)

24. 3R  3 Hydroxyacyl CoANADP oxidoreductase, EC 1.1.1.36
   3-Oxohexanoyl-CoA + H+ + NADPH ⇌ NADP+ + (R)-Hydroxyhexanoyl-CoA  (cytosol)
   Genes: WP_088919845.1